Coenzyme A biosynthesis in Herbiconiux flava

Class: Cofactor biosynthesis. Proteins placed by automatic annotation (unreviewed entries).

Sub-pathway: CoA from (R)-pantothenate
Step 1 of 5: pantothenate kinase (EC 2.7.1.33). Genes: coaA (BJ984_001472, A0A852SND6)
  (R)-pantothenate + ATP = (R)-4'-phosphopantothenate + ADP + H(+) [RHEA:16373]
Step 3 of 5: phosphopantothenoylcysteine decarboxylase (EC 4.1.1.36); phosphopantothenate--cysteine ligase (CTP) (EC 6.3.2.5). Genes: coaBC (BJ984_002622, A0A852SRX4)
  N-[(R)-4-phosphopantothenoyl]-L-cysteine + H(+) = (R)-4'-phosphopantetheine + CO2 [RHEA:16793]
  (R)-4'-phosphopantothenate + L-cysteine + CTP = N-[(R)-4-phosphopantothenoyl]-L-cysteine + CMP + diphosphate + H(+) [RHEA:19397]
Step 4 of 5: pantetheine-phosphate adenylyltransferase (EC 2.7.7.3). Genes: coaD (BJ984_003156, A0A852SSP5)
  (R)-4'-phosphopantetheine + ATP + H(+) = 3'-dephospho-CoA + diphosphate [RHEA:19801]
Step 5 of 5: dephospho-CoA kinase (EC 2.7.1.24). Genes: coaE (BJ984_002590, A0A852SRM6)
  3'-dephospho-CoA + ATP = ADP + CoA + H(+) [RHEA:18245]
